Pathway: Nucleotide excision repair - Azospirillum sp. TSH100
KEGG pathway azs03420
Organism: Azospirillum sp. TSH100 (Prokaryotes > Bacteria > Alphaproteobacteria > Azospirillum)
Genes are placed on KEGG's reference pathway by orthology. The organism may not use every step.
Class: Genetic Information Processing > Replication and repair

[Genes]
mfd (E6C72_09275): transcription-repair coupling factor [K03723; EC 5.6.2.4]
E6C72_13155: DEAD/DEAH box helicase [K03723; EC 5.6.2.4]
uvrA (E6C72_10510): excinuclease ABC subunit UvrA [K03701]
uvrB (E6C72_11075): excinuclease ABC subunit UvrB [K03702]
uvrC (E6C72_10920): excinuclease ABC subunit UvrC [K03703]
uvrC (E6C72_29145): excinuclease ABC subunit UvrC [K03703]
E6C72_12820: DNA helicase II [K03657; EC 5.6.2.4]
polA (E6C72_19755): DNA polymerase I [K02335; EC 2.7.7.7]
ligA (E6C72_00410): NAD-dependent DNA ligase LigA [K01972; EC 6.5.1.2]
